Organism: Eragrostis curvula
Source: MapMan bin assignment (PLAZA 5.0)

TNL-mediated (1):
EJB05_00717

RIN4-RPM1 immune signalling (7):
EJB05_03592, EJB05_30390, EJB05_32005, EJB05_37332, EJB05_37333, EJB05_48095, EJB05_57786

EDS1-PAD4/SAG101 signalling heterodimers (2):
EJB05_28809, EJB05_42920

Co-regulatory protein (2):
EJB05_21447 EJB05_21451

Suppressor protein (1):
EJB05_40085

MapMan bin: External stimuli response > pathogen > effector-triggered immunity (ETI) network
Identifier: 26.9.2
Parent bin: External stimuli response > pathogen
Child terms with annotated genes: External stimuli response > pathogen > effector-triggered immunity (ETI) network > TNL-mediated effector-triggered immunity (1); External stimuli response > pathogen > effector-triggered immunity (ETI) network > RIN4-RPM1 immune signalling (7); External stimuli response > pathogen > effector-triggered immunity (ETI) network > EDS1-PAD4/SAG101 signalling heterodimers (2); External stimuli response > pathogen > effector-triggered immunity (ETI) network > co-regulatory protein (RAR1) (2); External stimuli response > pathogen > effector-triggered immunity (ETI) network > immunity suppressor protein (SOBER/TIPSY) (1)
